A KEGG organism pathway
Organism: Microcebus murinus (gray mouse lemur) (Eukaryotes > Animals > Mammals > Primates)
Derived from the reference map by orthology, which does not show that the pathway is active here.

## Interactions and regulation (reference wiring, genes placed by orthology)
- Key: -> activation, -| inhibition, => induced expression, =| repressed expression, --- binding, -+- dissociation, ..> indirect effect, -/- lost interaction, ... state change.
- IL25 -> the complex of IL17RA + IL17RB
- the complex of IL17RA + IL17RB -> TRADD; the complex of TRAF6 + TRAF3IP2
- TRADD -> FADD
- FADD -> CASP3/CASP8/105880624 [CASP3]
- the complex of TRAF6 + TRAF3IP2 -> NFKB1/RELA; FOS group (FOS, FOSB, JUN, JUND, FOSL1) (indirect effect)
- FOS group => IL4; IL5; IL13; CCL17; 105885804 [CCL11]
- NFKB1/RELA => IL4; IL5; IL13; CCL17; 105885804 [CCL11]
- TRAF3IP2 -> IL17A; IL17RA
- IL17A -> the complex of IL17RA + IL17RC
- the complex of IL17RA + IL17RC -> MAPK6/MAPK3/MAPK1; GSK3B (indirect effect)
- the complex of IL17RA + IL17RC --- TRAF3IP2
- TRAF3IP2 -> the complex of TRAF5 + TRAF2
- TRAF3IP2 -> TRAF6 (ubiquitination)
- TRAF6 -> the complex of MAP3K7 + TAB3 + TAB2; CEBPB
- TRAF6 -> MAPK13 group (MAPK13, MAPK14, MAPK11, MAPK12, MAPK8, MAPK10, MAPK9, MAPK6, MAPK3, MAPK1, MAPK4, MAPK7, MAPK15, 105885784 [MAPK4_6]) (indirect effect)
- the complex of MAP3K7 + TAB3 + TAB2 -> the complex of IKBKB + CHUK/105867131 [IKBKA] + IKBKG (phosphorylation)
- the complex of IKBKB + CHUK/105867131 [IKBKA] + IKBKG phosphorylates NFKBIA
- MAPK13 group -> FOS group
- FOS group => CXCL1; CXCL8; CXCL10; 105859340 [CCL2]; CCL20; IL6; TNF; PTGS2; CSF3; CSF2; 105869239 [DEFB4]/109729810 [DEFB4]; MUC5B/MUC5AC; 105885888 [S100A7]; S100A8; S100A9; LCN2; MMP1/105871610 [MMP1]/105874586 [MMP1]; 105874563 [MMP3]; MMP9; MMP13
- CEBPB => CXCL1; CXCL8; CXCL10; 105859340 [CCL2]; CCL20; IL6; TNF; PTGS2; CSF3; CSF2; 105869239 [DEFB4]/109729810 [DEFB4]; MUC5B/MUC5AC; 105885888 [S100A7]; S100A8; S100A9; LCN2; MMP1/105871610 [MMP1]/105874586 [MMP1]; 105874563 [MMP3]; MMP9; MMP13
- the complex of TRAF5 + TRAF2 -> ELAVL1
- the complex of TRAF5 + TRAF2 -| SRSF1
- GSK3B -| CEBPB (phosphorylation)
- MAPK6/MAPK3/MAPK1 -| CEBPB (phosphorylation)
- TRAF3/105859313 [TRAF3] -| the complex of IL17RA + IL17RC
- the complex of TNFAIP3 + ANAPC5 -| TRAF6
- the complex of TNFAIP3 + ANAPC5 --- the complex of IL17RA + IL17RC
- TBK1 -| TRAF3IP2 (phosphorylation)
- NFKB1/RELA => CXCL1; CXCL8; CXCL10; 105859340 [CCL2]; CCL20; IL6; TNF; PTGS2; CSF3; CSF2; 105869239 [DEFB4]/109729810 [DEFB4]; MUC5B/MUC5AC; 105885888 [S100A7]; S100A8; S100A9; LCN2; MMP1/105871610 [MMP1]/105874586 [MMP1]; 105874563 [MMP3]; MMP9; MMP13
- NFKB1/RELA -+- NFKBIA
- IL17F -> the complex of IL17RA + IL17RC
- TRAF4 -| TRAF3IP2
- IKBKE -> TRAF3IP2 (phosphorylation)
- USP25 -| TRAF6; the complex of TRAF5 + TRAF2
- IL17C -> the complex of IL17RA + IL17RE
- the complex of IL17RA + IL17RE -> the complex of TRAF6 + TRAF3IP2
- the complex of TRAF6 + TRAF3IP2 -> NFKB1/RELA; FOS group (indirect effect)
- FOS group => IL1B; IFNG
- NFKB1/RELA => IL1B; IFNG
- IL17B -> IL17RB
- IL17RB -> the complex of TRAF6 + TRAF3IP2
- the complex of TRAF6 + TRAF3IP2 -> NFKB1/RELA; FOS group (indirect effect)

## Genes
- 105871610: matrix metalloproteinase-1 (interstitial collagenase) [K01388; EC 3.4.24.7]
- MMP1 (105874564): interstitial collagenase [K01388; EC 3.4.24.7]
- 105874586: matrix metalloproteinase-1 (interstitial collagenase) [K01388; EC 3.4.24.7]
- 105874563: matrix metalloproteinase-3 (stromelysin 1, progelatinase) [K01394; EC 3.4.24.17]
- MMP9 (105859286): matrix metalloproteinase-9 [K01403; EC 3.4.24.35]
- 105880624: caspase 3 [K02187; EC 3.4.22.56]
- CASP3 (105882502): caspase-3 isoform X2 [K02187; EC 3.4.22.56]
- FADD (105867530): FAS-associated death domain protein [K02373]
- NFKB1 (105874819): nuclear factor NF-kappa-B p105 subunit isoform X1 [K02580]
- GSK3B (105879917): glycogen synthase kinase-3 beta isoform X1 [K03083; EC 2.7.11.26]
- TNF (105858137): tumor necrosis factor isoform X1 [K03156]
- TRADD (105859037): tumor necrosis factor receptor type 1-associated DEATH domain protein [K03171]
- TRAF2 (105882282): TNF receptor-associated factor 2 isoform X1 [K03173; EC 2.3.2.27]
- 105859313: TNF receptor-associated factor 3 [K03174]
- TRAF3 (105861087): TNF receptor-associated factor 3 isoform X1 [K03174]
- TRAF6 (105856828): TNF receptor-associated factor 6 isoform X1 [K03175; EC 2.3.2.27]
- ANAPC5 (105880913): anaphase-promoting complex subunit 5 isoform X3 [K03352]
- HSP90AB1 (105859524): LOW QUALITY PROTEIN: heat shock protein HSP 90-beta [K04079]
- HSP90AA1 (105861065): heat shock protein HSP 90-alpha [K04079]
- MAPK6 (105870697): mitogen-activated protein kinase 1/3 [K04371; EC 2.7.11.24]
- MAPK3 (105871124): mitogen-activated protein kinase 3 [K04371; EC 2.7.11.24]
- MAPK1 (105877796): mitogen-activated protein kinase 1 [K04371; EC 2.7.11.24]
- FOS (105858849): proto-oncogene c-Fos [K04379]
- CASP8 (105856959): caspase-8 [K04398; EC 3.4.22.61]
- TAB2 (105868645): TGF-beta-activated kinase 1 and MAP3K7-binding protein 2 [K04404]
- MAP3K7 (105863624): mitogen-activated protein kinase kinase kinase 7 isoform X1 [K04427; EC 2.7.11.25]
- MAPK8 (105860097): mitogen-activated protein kinase 8 isoform X1 [K04440; EC 2.7.11.24]
- MAPK10 (105864291): mitogen-activated protein kinase 8/9/10 (c-Jun N-terminal kinase) [K04440; EC 2.7.11.24]
- MAPK9 (105865754): mitogen-activated protein kinase 9 isoform X1 [K04440; EC 2.7.11.24]
- MAPK10 (105874790): mitogen-activated protein kinase 10 isoform X1 [K04440; EC 2.7.11.24]
- MAPK13 (105861389): mitogen-activated protein kinase 13 [K04441; EC 2.7.11.24]
- MAPK14 (105861390): mitogen-activated protein kinase 14 isoform X1 [K04441; EC 2.7.11.24]
- MAPK11 (105885016): mitogen-activated protein kinase 11 isoform X1 [K04441; EC 2.7.11.24]
- MAPK12 (105885017): mitogen-activated protein kinase 12 [K04441; EC 2.7.11.24]
- JUN (105882585): transcription factor AP-1 [K04448]
- JUND (105854982): LOW QUALITY PROTEIN: transcription factor jun-D [K04449]
- MAPK7 (105862003): mitogen-activated protein kinase 7 [K04464; EC 2.7.11.24]
- 105867131: inhibitor of nuclear factor kappa-B kinase subunit alpha [K04467; EC 2.7.11.10]
- CHUK (105873508): LOW QUALITY PROTEIN: inhibitor of nuclear factor kappa-B kinase subunit alpha [K04467; EC 2.7.11.10]
- FOSL1 (105878550): fos-related antigen 1 isoform X1 [K04502]
- IL1B (105859190): interleukin-1 beta [K04519]
- IFNG (105880942): interferon gamma [K04687]
- NFKBIA (105855502): NF-kappa-B inhibitor alpha [K04734]
- RELA (105878531): transcription factor p65 isoform X1 [K04735]
- IL17RA (105861874): interleukin 17 receptor A [K05164]
- IL17RB (105875077): interleukin 17 receptor B [K05165]
- IL17RC (105869043): interleukin 17 receptor C [K05166]
- IL17RE (105868977): interleukin 17 receptor E [K05168]
- IL6 (105875882): interleukin-6 [K05405]
- TBK1 (105880966): serine/threonine-protein kinase TBK1 isoform X1 [K05410; EC 2.7.11.10]
- CSF3 (105872091): granulocyte colony-stimulating factor [K05423]
- CSF2 (105869943): granulocyte-macrophage colony-stimulating factor [K05427]
- IL5 (105869951): interleukin-5 [K05428]
- IL4 (105869954): interleukin-4 [K05430]
- IL13 (105869952): interleukin-13 [K05435]
- IL17A (105869180): interleukin-17A [K05489]
- IL17B (105858462): interleukin-17B isoform X1 [K05490]
- IL17C (105855888): interleukin-17C [K05491]
- IL17D (105878805): LOW QUALITY PROTEIN: interleukin-17D [K05492]
- IL25 (105864657): interleukin-25 [K05493]
- IL17F (105869197): interleukin-17F [K05494]
- CXCL1 (105860455): growth-regulated protein homolog gamma-like [K05505]
- MAPK4 (105874238): mitogen-activated protein kinase 4/6 [K06855; EC 2.7.11.24]
- 105885784: mitogen-activated protein kinase 4/6 [K06855; EC 2.7.11.24]
- IKBKB (105878144): inhibitor of nuclear factor kappa-B kinase subunit beta isoform X1 [K07209; EC 2.7.11.10]
- IKBKG (105867816): NF-kappa-B essential modulator isoform X1 [K07210]
- IKBKE (105868963): inhibitor of nuclear factor kappa-B kinase subunit epsilon isoform X1 [K07211; EC 2.7.11.10]
- MMP13 (105874591): collagenase 3 [K07994; EC 3.4.24.-]
- FOSB (105869536): protein fosB isoform X1 [K09029]
- HSP90B1 (105875581): endoplasmin [K09487]
- TRAF4 (105857888): TNF receptor-associated factor 4 [K09848]
- TRAF5 (105880516): LOW QUALITY PROTEIN: TNF receptor-associated factor 5 [K09849]
- CXCL8 (105860250): interleukin-8 [K10030]
- CEBPB (105872281): CCAAT/enhancer binding protein (C/EBP), beta [K10048]
- USP25 (105883107): ubiquitin carboxyl-terminal hydrolase 25 [K11849; EC 3.4.19.12]
- TNFAIP3 (105862062): tumor necrosis factor alpha-induced protein 3 [K11859; EC 3.4.19.12]
- PTGS2 (105855505): prostaglandin G/H synthase 2 isoform X1 [K11987; EC 1.14.99.1]
- CXCL10 (105859978): C-X-C motif chemokine 10 [K12671]
- TAB3 (105867133): TGF-beta-activated kinase 1 and MAP3K7-binding protein 3 [K12793]
- SRSF1 (105870146): serine/arginine-rich splicing factor 1 [K12890]
- ELAVL1 (105885658): ELAV-like protein 1 isoform X1 [K13088]
- MUC5B (105874058): mucin-5B [K13908]
- MUC5AC (105874093): LOW QUALITY PROTEIN: mucin-5AC [K13908]
- 105859340: C-C motif chemokine 2-like [K14624]
- CCL20 (105862890): C-C motif chemokine 20 isoform X1 [K14625]
- 105885804: eotaxin [K16597]
- MAPK15 (105868911): mitogen-activated protein kinase 15 [K19603; EC 2.7.11.24]
- CCL17 (105863880): C-C motif chemokine 17 [K21083]
- 105869239: beta-defensin 4 [K21100]
- 109729810: beta-defensin 4 [K21100]
- TRAF3IP2 (105864899): adapter protein CIKS isoform X1 [K21124]
- 105885888: protein S100-A7 [K21126]
- S100A8 (105885890): protein S100-A8 [K21127]
- S100A9 (105885947): protein S100-A9 [K21128]
- LCN2 (105875243): lipocalin 2 [K21129]

The pathway described above: IL-17 signaling pathway - Microcebus murinus (gray mouse lemur)
KEGG pathway mmur04657
Class: Organismal Systems > Immune system
